Chlorocyclohexane and chlorobenzene degradation - Acinetobacter sp. BHS4
KEGG pathway acie00361
Organism: Acinetobacter sp. BHS4 (Prokaryotes > Bacteria > other Gammaproteobacteria > Acinetobacter)
The steps and any description are KEGG's general ones. This genome's genes are matched to them by orthology.
Class: Metabolism > Xenobiotics biodegradation and metabolism

Benzene degradation, benzene => catechol (module M00548, complete in this genome):
(1) Benzene => Phenol. Benzene + Oxygen + NADH + H+ <=> Phenol + NAD+ + H2O (R10042, EC 1.14.13.244). Catalysed by phenol/toluene 2-monooxygenase (NADH) P3/A3: KIP84_12135; phenol/toluene 2-monooxygenase (NADH) P1/A1: KIP84_12125; phenol/toluene 2-monooxygenase (NADH) P2/A2: KIP84_12130; phenol/toluene 2-monooxygenase (NADH) P4/A4: KIP84_12140; phenol/toluene 2-monooxygenase (NADH) P5/A5: KIP84_12145; phenol/toluene 2-monooxygenase (NADH) P0/A0: KIP84_12120.
(2) Phenol => Catechol. Phenol + Oxygen + NADH + H+ <=> Catechol + NAD+ + H2O (R10043, EC 1.14.13.244). Catalysed by phenol/toluene 2-monooxygenase (NADH) P3/A3: KIP84_12135; phenol/toluene 2-monooxygenase (NADH) P1/A1: KIP84_12125; phenol/toluene 2-monooxygenase (NADH) P2/A2: KIP84_12130; phenol/toluene 2-monooxygenase (NADH) P4/A4: KIP84_12140; phenol/toluene 2-monooxygenase (NADH) P5/A5: KIP84_12145; phenol/toluene 2-monooxygenase (NADH) P0/A0: KIP84_12120.

Further reactions:
* 2,4-Dichlorophenol => 3,5-Dichlorocatechol. 2,4-Dichlorophenol + Oxygen + NADPH + H+ <=> 3,5-Dichlorocatechol + NADP+ + H2O (R03997, EC 1.14.13.20). Catalysed by 2,4-dichlorophenol 6-monooxygenase: KIP84_13070.
* 4-Chlorophenol => 4-Chlorocatechol. 4-Chlorophenol + Oxygen + NADPH + H+ <=> 4-Chlorocatechol + NADP+ + H2O (R05441, EC 1.14.13.20). Catalysed by 2,4-dichlorophenol 6-monooxygenase: KIP84_13070.
* 4-Chlorocatechol => 3-Chloro-cis,cis-muconate. 4-Chlorocatechol + Oxygen <=> 3-Chloro-cis,cis-muconate (R04258, EC 1.13.11.1). Catalysed by catechol 1,2-dioxygenase: catA (KIP84_08155).
* 3-Chloro-cis,cis-muconate => Protoanemonin. 3-Chloro-cis,cis-muconate <=> Protoanemonin + Hydrochloric acid + CO2 (R05390, EC 5.5.1.1). Catalysed by muconate cycloisomerase: KIP84_08165.
* Tetrachlorocatechol => Tetrachloro-cis,cis-muconate. Tetrachlorocatechol + Oxygen <=> Tetrachloro-cis,cis-muconate (R09134, EC 1.13.11.1). Catalysed by catechol 1,2-dioxygenase: catA.

Modules complete in this genome:
* Benzene degradation, benzene => catechol (M00548)
